Organism: Mus musculus (translated from human by orthology)
Evidence: text mining, prediction, high-throughput screens or automatic expansion of pathway diagrams; not curated as such by hand

Text-mined or predicted regulation:
- Pkd1 (Polycystin-1) acts on [this gene product] [REACH, Sparser; PMID 23841590, 26068882]
- Cd226 (CD226 antigen) acts on [this gene product] [REACH; PMID 22238634]
- Cd244 (Natural killer cell receptor 2B4) acts on [this gene product] [REACH, Sparser; PMID 22238634]
- Cdk15 (Cyclin-dependent kinase 15) acts on [this gene product] [REACH; PMID 34262144]
- Ffar1 (Free fatty acid receptor 1) acts on [this gene product] [REACH; PMID 34275493]
- Pkd2 (Polycystin-2) acts on [this gene product] [REACH; PMID 23841590]
- E2f4 (Transcription factor E2F4) regulates transcription of [this gene product] [HTRIdb, PAZAR, DoRothEA confidence D; PMID 17531812]
- Transcription factors without a cited paper, each regulates transcription of [this gene product]: Ctcf, E2f1, Ets1, Fos, Foxa1, Gata2, Gata3, Mitf, Runx1, Tfap2c, Znf263 [PAZAR, DoRothEA confidence D]; Egr1 [ENCODE-proximal, JASPAR, PAZAR, DoRothEA confidence C]; Elf1, Grhl2, Kdm5b, Klf4, Klf5, Mbd3, Mnt, Nfya, Sox9, Zfp217, Zfp273, Zfp457, Zfp58, Zfp595, Zfp708, Zfp738, Zfp85, Znf24, Znf728 [ReMap, DoRothEA confidence D]; Esr1 [PAZAR, ReMap, DoRothEA confidence B]; Esrra [ARACNe-GTEx, ReMap, DoRothEA confidence C]; Foxm1 [HOCOMOCO, ReMap, DoRothEA confidence C]; Hnf4a [HOCOMOCO, JASPAR, PAZAR, DoRothEA confidence C]; Nfyb [ARACNe-GTEx, ENCODE-proximal, ReMap, DoRothEA confidence C]; Nr2c2, Nr2f1 [JASPAR, ReMap, DoRothEA confidence C]
- Phosphorylation at Ser99 by Pkd1 [REACH, Sparser; PMID 23841590, 26068882]; Pkd2 [REACH; PMID 23841590]
- Phosphorylation at Ser181 by Cd226 [REACH; PMID 22238634]; Cd244 [REACH, Sparser; PMID 22238634]
- Phosphorylation at Ser476 by Pkd1 [REACH; PMID 23841590]; Ffar1 [REACH; PMID 34275493]

Target: Pak4
Identifier: Q8BTW9
Protein name: Serine/threonine-protein kinase PAK 4